# Insulin secretion - Cervus canadensis (wapiti)
KEGG pathway ccad04911
Organism: Cervus canadensis (wapiti) (Eukaryotes > Animals > Mammals > Artiodactyla)
Genes are placed on KEGG's reference pathway by orthology. The organism may not use every step.
Class: Organismal Systems > Endocrine system

Interactions and regulation (reference wiring, genes placed by orthology)
- ATP inhibits TRPM4 and ABCC8.
- Calcium cation activates CAMK2D group (CAMK2D, CAMK2B, CAMK2A, CAMK2G).
- GCG activates GLP1R.
- GLP1R activates 122448612 [GNAS]/122448614 [GNAS]/122454307 [GNAS].
- 122448612 [GNAS]/122448614 [GNAS]/122454307 [GNAS] activates ADCY1 group (ADCY1, ADCY2, ADCY3, ADCY4, ADCY5, ADCY6, ADCY7, ADCY8, ADCY9).
- ADCY1 group activates 3',5'-Cyclic AMP.
- 3',5'-Cyclic AMP activates PRKACB/PRKACA and RAPGEF4.
- PRKACB/PRKACA activates CREB1 group (CREB1, ATF2, ATF4, CREB3L4, CREB3L2, CREB3L3, CREB3L1, CREB3, CREB5, ATF6B, 122444829 [ATF4]), CACNA1C group (CACNA1C, CACNA1D, CACNA1F, CACNA1S), PDX1 and ITPR3.
- PRKACB/PRKACA inhibits ABCC8.
- PDX1 induces expression of INS.
- CREB1 group induces expression of INS.
- RAPGEF4 activates the complex of RIMS2 + PCLO and RYR2.
- RAPGEF4 inhibits ABCC8.
- The complex of RIMS2 + PCLO activates RAB3A.
- GIP activates GPR119.
- GPR119 activates 122448612 [GNAS]/122448614 [GNAS]/122454307 [GNAS].
- ADCYAP1 activates ADCYAP1R1.
- ADCYAP1R1 activates 122448612 [GNAS]/122448614 [GNAS]/122454307 [GNAS] and GNAQ/GNA11.
- GNAQ/GNA11 activates PLCB3 group (PLCB3, PLCB2, PLCB1, PLCB4).
- PLCB3 group activates D-myo-Inositol 1,4,5-trisphosphate and Diacylglycerol.
- D-myo-Inositol 1,4,5-trisphosphate activates ITPR3.
- Diacylglycerol activates PRKCA/PRKCB/PRKCG.
- CCK activates CCKAR.
- CCKAR activates GNAQ/GNA11.
- Acetylcholine activates CHRM3.
- CHRM3 activates GNAQ/GNA11.
- Fatty acid activates FFAR1.
- FFAR1 activates GNAQ/GNA11.

Genes
- FXYD2 (122449662): sodium/potassium-transporting ATPase subunit gamma (FXYD domain-containing ion transport regulator 2) [K01538]
- ATP1A3 (122420162): sodium\/potassium-transporting ATPase subunit alpha-3 isoform X1 [K01539; EC 7.2.2.13]
- ATP1A4 (122430948): sodium\/potassium-transporting ATPase subunit alpha-4 [K01539; EC 7.2.2.13]
- 122430955: sodium\/potassium-transporting ATPase subunit alpha-2 [K01539; EC 7.2.2.13]
- ATP1A1 (122435720): sodium\/potassium-transporting ATPase subunit alpha-1 isoform X1 [K01539; EC 7.2.2.13]
- ATP1B4 (122434997): protein ATP1B4 isoform X1 [K01540]
- ATP1B3 (122445250): sodium/potassium-transporting ATPase subunit beta-3 [K01540]
- ATP1B2 (122445832): sodium/potassium-transporting ATPase subunit beta-2 [K01540]
- 122450343: sodium/potassium-transporting ATPase subunit beta-3-like [K01540]
- ATP1B1 (122452596): sodium/potassium-transporting ATPase subunit beta-1 [K01540]
- PRKCA (122424748): protein kinase C alpha type isoform X1 [K02677; EC 2.7.11.13]
- CHRM3 (122446587): muscarinic acetylcholine receptor M3 [K04131]
- CCKAR (122422230): cholecystokinin receptor type A [K04194]
- FFAR1 (122421436): free fatty acid receptor 1 [K04325]
- PRKACB (122436774): cAMP-dependent protein kinase catalytic subunit beta isoform X1 [K04345; EC 2.7.11.11]
- PRKACA (122440547): cAMP-dependent protein kinase catalytic subunit alpha [K04345; EC 2.7.11.11]
- RAPGEF4 (122453597): rap guanine nucleotide exchange factor 4 isoform X1 [K04351]
- ATF4 (122423084): cyclic AMP-dependent transcription factor ATF-4 [K04374]
- 122444829: cyclic AMP-dependent transcription factor ATF-4 [K04374]
- ATF2 (122453548): cyclic AMP-dependent transcription factor ATF-2 isoform X1 [K04450]
- CAMK2D (122422042): calcium/calmodulin-dependent protein kinase type II subunit delta isoform X1 [K04515; EC 2.7.11.17]
- CAMK2B (122438529): calcium/calmodulin-dependent protein kinase type II subunit beta isoform X1 [K04515; EC 2.7.11.17]
- CAMK2A (122439705): calcium/calmodulin-dependent protein kinase type II subunit alpha isoform X1 [K04515; EC 2.7.11.17]
- CAMK2G (122446388): calcium/calmodulin-dependent protein kinase type II subunit gamma isoform X1 [K04515; EC 2.7.11.17]
- INS (122430981): insulin [K04526]
- STX1A (122433159): syntaxin-1A isoform X1 [K04560]
- GLP1R (122429794): glucagon-like peptide 1 receptor [K04581]
- ADCYAP1R1 (122438418): pituitary adenylate cyclase-activating polypeptide type I receptor isoform X1 [K04587]
- 122448612: guanine nucleotide-binding protein G(s) subunit alpha isoforms short isoform X1 [K04632]
- 122448614: neuroendocrine secretory protein 55 [K04632]
- 122454307: uncharacterized protein LOC122454307 [K04632]
- GNAQ (122453031): guanine nucleotide-binding protein G(q) subunit alpha [K04634]
- GNA11 (122440204): guanine nucleotide-binding protein subunit alpha-11 [K04635]
- CACNA1C (122424089): voltage-dependent L-type calcium channel subunit alpha-1C isoform X1 [K04850]
- CACNA1D (122424654): voltage-dependent L-type calcium channel subunit alpha-1D isoform X1 [K04851]
- CACNA1F (122434769): voltage-dependent L-type calcium channel subunit alpha-1F isoform X1 [K04853]
- CACNA1S (122452261): voltage-dependent L-type calcium channel subunit alpha-1S [K04857]
- KCNMA1 (122446347): potassium large conductance calcium-activated channel subfamily M alpha member 1 [K04936]
- KCNMB1 (122454375): potassium large conductance calcium-activated channel subfamily M beta member 1 [K04937]
- KCNMB2 (122444912): potassium large conductance calcium-activated channel subfamily M beta member 2 [K04938]
- KCNMB3 (122444908): potassium large conductance calcium-activated channel subfamily M beta member 3 [K04939]
- KCNMB4 (122427518): potassium large conductance calcium-activated channel subfamily M beta member 4 [K04941]
- KCNN1 (122440733): potassium intermediate/small conductance calcium-activated channel subfamily N member 1 [K04942]
- KCNN2 (122442950): potassium intermediate/small conductance calcium-activated channel subfamily N member 2 [K04943]
- KCNN3 (122432900): potassium intermediate/small conductance calcium-activated channel subfamily N member 3 [K04944]
- KCNN4 (122421528): potassium intermediate/small conductance calcium-activated channel subfamily N member 4 [K04945]
- ITPR3 (122430147): inositol 1,4,5-trisphosphate receptor type 3 [K04960]
- RYR2 (122446827): ryanodine receptor 2 [K04962]
- TRPM4 (122421019): transient receptor potential cation channel subfamily M member 4 [K04979]
- KCNJ11 (122450292): potassium inwardly-rectifying channel subfamily J member 11 [K05004]
- ABCC8 (122450186): ATP-binding cassette sub-family C member 8 isoform X1 [K05032]
- CCK (122424669): cholecystokinin [K05226]
- GIP (122444822): gastric inhibitory polypeptide [K05258]
- GCG (122453712): pro-glucagon isoform X1 [K05259]
- ADCYAP1 (122425591): pituitary adenylate cyclase-activating polypeptide [K05262]
- PLCB3 (122430651): 1-phosphatidylinositol 4,5-bisphosphate phosphodiesterase beta-3 isoform X1 [K05858; EC 3.1.4.11]
- PLCB2 (122443383): 1-phosphatidylinositol 4,5-bisphosphate phosphodiesterase beta-2 isoform X1 [K05858; EC 3.1.4.11]
- PLCB1 (122448380): 1-phosphatidylinositol 4,5-bisphosphate phosphodiesterase beta-1 isoform X1 [K05858; EC 3.1.4.11]
- PLCB4 (122448381): 1-phosphatidylinositol 4,5-bisphosphate phosphodiesterase beta-4 isoform X1 [K05858; EC 3.1.4.11]
- CREB1 (122426833): cyclic AMP-responsive element-binding protein 1 isoform X1 [K05870]
- SLC2A1 (122437114): solute carrier family 2, facilitated glucose transporter member 1 [K07299]
- SLC2A2 (122444940): MFS transporter, SP family, solute carrier family 2 (facilitated glucose transporter), member 2 [K07593]
- PDX1 (122447467): insulin promoter factor 1 [K07594]
- RAB3A (122440750): Ras-related protein Rab-3A [K07882]
- ADCY1 (122438514): adenylate cyclase type 1 [K08041; EC 4.6.1.1]
- ADCY2 (122454210): adenylate cyclase type 2 isoform X1 [K08042; EC 4.6.1.1]
- ADCY3 (122441999): adenylate cyclase type 3 [K08043; EC 4.6.1.1]
- ADCY4 (122443147): adenylate cyclase type 4 [K08044; EC 4.6.1.1]
- ADCY5 (122444643): adenylate cyclase type 5 [K08045; EC 4.6.1.1]
- ADCY6 (122427399): adenylate cyclase type 6 isoform X1 [K08046; EC 4.6.1.1]
- ADCY7 (122421548): adenylate cyclase type 7 [K08047; EC 4.6.1.1]
- ADCY8 (122451315): adenylate cyclase type 8 isoform X1 [K08048; EC 4.6.1.1]
- ADCY9 (122432769): adenylate cyclase type 9 isoform X1 [K08049; EC 4.6.1.1]
- GPR119 (122434598): glucose-dependent insulinotropic receptor [K08424]
- CREB5 (122438446): cyclic AMP-responsive element-binding protein 5 isoform X1 [K09047]
- CREB3L4 (122433265): cyclic AMP-responsive element-binding protein 3-like protein 4 isoform X1 [K09048]
- CREB3L2 (122438693): cyclic AMP-responsive element-binding protein 3-like protein 2 [K09048]
- CREB3L3 (122440234): cyclic AMP-responsive element-binding protein 3-like protein 3 isoform X1 [K09048]
- CREB3L1 (122449620): cyclic AMP-responsive element-binding protein 3-like protein 1 [K09048]
- CREB3 (122452823): cyclic AMP-responsive element-binding protein 3 isoform X1 [K09048]
- ATF6B (122429308): cyclic AMP-dependent transcription factor ATF-6 beta isoform X1 [K09049]
- GCK (122438530): hexokinase-4 isoform X1 [K12407; EC 2.7.1.2]
- VAMP2 (122445529): vesicle-associated membrane protein 2 [K13504]
- RIMS2 (122451218): regulating synaptic membrane exocytosis protein 2 [K15297]
- PCLO (122438247): protein piccolo [K16882]
- SNAP25 (122447799): synaptosomal-associated protein 25 [K18211]
- PRKCB (122433081): protein kinase C beta type isoform X1 [K19662; EC 2.7.11.13]
- PRKCG (122420171): protein kinase C gamma type [K19663; EC 2.7.11.13]
